Candidatus Methylopumilus universalis MMS-RIV-60

Carbohydrate-active enzymes of this genome, by CAZy family (locus or protein name [GenBank protein]).
Taxonomy ID: 2588536
Lineage: cellular organisms; Bacteria; Pseudomonadati; Pseudomonadota; Betaproteobacteria; Nitrosomonadales; Methylophilaceae; Candidatus Methylopumilus
Glycoside Hydrolases (GH) in 4 proteins; GlycosylTransferases (GT) in 26 proteins; Carbohydrate Esterases (CE) in 1 proteins; Carbohydrate-Binding Modules (CBM) in 1 proteins

GH3
  FIT80_02205 (NagZ) [QDC90349.1]
GH102
  FIT80_06345 [QDC91091.1]
GHnc
  FIT80_03670 (MltG) [QDC90617.1]
  FIT80_06220 [QDC91067.1]
GT2
  FIT80_04195 [QDC90706.1]
  FIT80_03435 [QDC90573.1]
  FIT80_06665 [QDC91153.1]
  FIT80_04210 [QDC90709.1]
  FIT80_05250 [QDC90891.1]
  FIT80_03420 [QDC90570.1]
  FIT80_03425 (fragment) [QDC90571.1]
  FIT80_04150 [QDC90698.1]
  FIT80_04265 [QDC90719.1]
GT4
  FIT80_04655 [QDC90785.1]
  FIT80_04685 [QDC90791.1]
GT9
  FIT80_04835 (WaaF) [QDC90819.1]
  FIT80_00620 [QDC90053.1]
  FIT80_03430 [QDC90572.1]
  FIT80_04855 (WaaC) [QDC90823.1]
GT19
  FIT80_03595 (LpxB) [QDC90602.1]
GT28
  FIT80_05510 (MurG) [QDC90941.1]
GT30
  FIT80_06395 [QDC91101.1]
GT41
  FIT80_03770 [QDC90634.1]
GT51
  FIT80_06070 [QDC91038.1]
  FIT80_06010 (MtgA) [QDC91027.1]
GT104
  FIT80_03100 [QDC90509.1]
GT119
  FIT80_06215 (RodA) [QDC91066.1]
  FIT80_05515 (FtsW) [QDC90942.1]
GT121
  FIT80_03415 [QDC90569.1]
GTnc
  FIT80_03410 [QDC90568.1]
CE11
  FIT80_05475 [QDC90934.1]
CBM50
  FIT80_02235 [QDC90353.1]